# Protein homeostasis > autophagy > initiation complex > kinase component ATG1

Organism: Marchantia polymorpha
Source: MapMan bin assignment (MapMan store resource 538)

Genes assigned to this bin (1):
- mapoly0022s0025

Identifier: 19.3.1.1
Parent bin: Protein homeostasis > autophagy > initiation complex
